# Cell wall organisation > hemicellulose > xylan > modification and degradation > glucuronoxylan 4-O-methyltransferase

Organism: Secale cereale
Source: MapMan bin assignment (PLAZA 5.0)

Genes assigned to this bin (6):
- GWHGASIY018809
- GWHGASIY027370
- GWHGASIY036070
- GWHGASIY018815
- GWHGASIY015899
- GWHGASIY036031

Identifier: 21.2.2.2.3
Parent bin: Cell wall organisation > hemicellulose > xylan > modification and degradation
